PanModelwithfullOG (Yeast-Species-GEMs, pan): Oxidative phosphorylation (part 13 of 21)
Organism: Saccharomyces cerevisiae S288C
15 reactions and 165 genes.

(continued) yHMPu5000034635_Nadsonia_fulvescens@Seq_5468 and COX3 and COX9 and CYC7 and COX4 and COX13 and yHMPu5000034631_Martiniozyma_abiesophila@Seq_6996 and COX5A and RIC1 and COX8 and COX7) or (yHMPu5000034635_Nadsonia_fulvescens@Seq_1812 and yHMPu5000034635_Nadsonia_fulvescens@Seq_5468 and COX3 and COX9 and COX23 and COX20 and COX18 and YCR087C-A and COX11 and COX19) or (yHMPu5000034635_Nadsonia_fulvescens@Seq_1812 and yHMPu5000034635_Nadsonia_fulvescens@Seq_5468 and COX3 and COX9 and COX23 and COX20 and COX18 and YCR087C-A and yHMPu5000034631_Martiniozyma_abiesophila@Seq_9324 and COX19) or (yHMPu5000034635_Nadsonia_fulvescens@Seq_1812 and yHMPu5000034635_Nadsonia_fulvescens@Seq_5468 and COX3 and COX9 and yHAB134_Kazachstania_turicensis@Seq_5330 and COX4 and COX13 and COX6 and COX5A and RIC1 and COX8 and COX7) or (yHMPu5000034635_Nadsonia_fulvescens@Seq_1812 and yHMPu5000034635_Nadsonia_fulvescens@Seq_5468 and COX3 and COX9 and yHAB134_Kazachstania_turicensis@Seq_5330 and COX4 and COX13 and yHMPu5000034614_Saturnispora_silvae@Seq_1649 and COX5A and RIC1 and COX8 and COX7) or (yHMPu5000034635_Nadsonia_fulvescens@Seq_1812 and yHMPu5000034635_Nadsonia_fulvescens@Seq_5468 and COX3 and COX9 and yHAB134_Kazachstania_turicensis@Seq_5330 and COX4 and COX13 and yHMPu5000034631_Martiniozyma_abiesophila@Seq_6996 and COX5A and RIC1 and COX8 and COX7) or (yHMPu5000034635_Nadsonia_fulvescens@Seq_1812 and yHMPu5000034635_Nadsonia_fulvescens@Seq_840 and COX3 and COX9 and CYC7 and COX4 and COX13 and COX6 and COX5A and RIC1 and COX8 and COX7) or (yHMPu5000034635_Nadsonia_fulvescens@Seq_1812 and yHMPu5000034635_Nadsonia_fulvescens@Seq_840 and COX3 and COX9 and CYC7 and COX4 and COX13 and yHMPu5000034614_Saturnispora_silvae@Seq_1649 and COX5A and RIC1 and COX8 and COX7) or (yHMPu5000034635_Nadsonia_fulvescens@Seq_1812 and yHMPu5000034635_Nadsonia_fulvescens@Seq_840 and COX3 and COX9 and CYC7 and COX4 and COX13 and yHMPu5000034631_Martiniozyma_abiesophila@Seq_6996 and COX5A and RIC1 and COX8 and COX7) or (yHMPu5000034635_Nadsonia_fulvescens@Seq_1812 and yHMPu5000034635_Nadsonia_fulvescens@Seq_840 and COX3 and COX9 and COX23 and COX20 and COX18 and YCR087C-A and COX11 and COX19) or (yHMPu5000034635_Nadsonia_fulvescens@Seq_1812 and yHMPu5000034635_Nadsonia_fulvescens@Seq_840 and COX3 and COX9 and COX23 and COX20 and COX18 and YCR087C-A and yHMPu5000034631_Martiniozyma_abiesophila@Seq_9324 and COX19) or (yHMPu5000034635_Nadsonia_fulvescens@Seq_1812 and yHMPu5000034635_Nadsonia_fulvescens@Seq_840 and COX3 and COX9 and yHAB134_Kazachstania_turicensis@Seq_5330 and COX4 and COX13 and COX6 and COX5A and RIC1 and COX8 and COX7) or (yHMPu5000034635_Nadsonia_fulvescens@Seq_1812 and yHMPu5000034635_Nadsonia_fulvescens@Seq_840 and COX3 and COX9 and yHAB134_Kazachstania_turicensis@Seq_5330 and COX4 and COX13 and yHMPu5000034614_Saturnispora_silvae@Seq_1649 and COX5A and RIC1 and COX8 and COX7) or (yHMPu5000034635_Nadsonia_fulvescens@Seq_1812 and yHMPu5000034635_Nadsonia_fulvescens@Seq_840 and COX3 and COX9 and yHAB134_Kazachstania_turicensis@Seq_5330 and COX4 and COX13 and yHMPu5000034631_Martiniozyma_abiesophila@Seq_6996 and COX5A and RIC1 and COX8 and COX7) or (yHMPu5000034635_Nadsonia_fulvescens@Seq_1812 and yHMPu5000034946_Ambrosiozyma_oregonensis@Seq_515 and COX3 and COX9 and CYC7 and COX4 and COX13 and COX6 and COX5A and RIC1 and COX8 and COX7) or (yHMPu5000034635_Nadsonia_fulvescens@Seq_1812 and yHMPu5000034946_Ambrosiozyma_oregonensis@Seq_515 and COX3 and COX9 and CYC7 and COX4 and COX13 and yHMPu5000034614_Saturnispora_silvae@Seq_1649 and COX5A and RIC1 and COX8 and COX7) or (yHMPu5000034635_Nadsonia_fulvescens@Seq_1812 and yHMPu5000034946_Ambrosiozyma_oregonensis@Seq_515 and COX3 and COX9 and CYC7 and COX4 and COX13 and yHMPu5000034631_Martiniozyma_abiesophila@Seq_6996 and COX5A and RIC1 and COX8 and COX7) or (yHMPu5000034635_Nadsonia_fulvescens@Seq_1812 and yHMPu5000034946_Ambrosiozyma_oregonensis@Seq_515 and COX3 and COX9 and COX23 and COX20 and COX18 and YCR087C-A and COX11 and COX19) or (yHMPu5000034635_Nadsonia_fulvescens@Seq_1812 and yHMPu5000034946_Ambrosiozyma_oregonensis@Seq_515 and COX3 and COX9 and COX23 and COX20 and COX18 and YCR087C-A and yHMPu5000034631_Martiniozyma_abiesophila@Seq_9324 and COX19) or (yHMPu5000034635_Nadsonia_fulvescens@Seq_1812 and yHMPu5000034946_Ambrosiozyma_oregonensis@Seq_515 and COX3 and COX9 and yHAB134_Kazachstania_turicensis@Seq_5330 and COX4 and COX13 and COX6 and COX5A and RIC1 and COX8 and COX7) or (yHMPu5000034635_Nadsonia_fulvescens@Seq_1812 and yHMPu5000034946_Ambrosiozyma_oregonensis@Seq_515 and COX3 and COX9 and yHAB134_Kazachstania_turicensis@Seq_5330 and COX4 and COX13 and yHMPu5000034614_Saturnispora_silvae@Seq_1649 and COX5A and RIC1 and COX8 and COX7) or (yHMPu5000034635_Nadsonia_fulvescens@Seq_1812 and yHMPu5000034946_Ambrosiozyma_oregonensis@Seq_515 and COX3 and COX9 and yHAB134_Kazachstania_turicensis@Seq_5330 and COX4 and COX13 and yHMPu5000034631_Martiniozyma_abiesophila@Seq_6996 and COX5A and RIC1 and COX8 and COX7) or (yHMPu5000034635_Nadsonia_fulvescens@Seq_1812 and yHMPu5000034947_Ambrosiozyma_philentoma@Seq_6097 and COX3 and COX9 and CYC7 and COX4 and COX13 and COX6 and COX5A and RIC1 and COX8 and COX7) or (yHMPu5000034635_Nadsonia_fulvescens@Seq_1812 and yHMPu5000034947_Ambrosiozyma_philentoma@Seq_6097 and COX3 and COX9 and CYC7 and COX4 and COX13 and yHMPu5000034614_Saturnispora_silvae@Seq_1649 and COX5A and RIC1 and COX8 and COX7) or (yHMPu5000034635_Nadsonia_fulvescens@Seq_1812 and yHMPu5000034947_Ambrosiozyma_philentoma@Seq_6097 and COX3 and COX9 and CYC7 and COX4 and COX13 and yHMPu5000034631_Martiniozyma_abiesophila@Seq_6996 and COX5A and RIC1 and COX8 and COX7) or (yHMPu5000034635_Nadsonia_fulvescens@Seq_1812 and yHMPu5000034947_Ambrosiozyma_philentoma@Seq_6097 and COX3 and COX9 and COX23 and COX20 and COX18 and YCR087C-A and COX11 and COX19) or (yHMPu5000034635_Nadsonia_fulvescens@Seq_1812 and yHMPu5000034947_Ambrosiozyma_philentoma@Seq_6097 and COX3 and COX9 and COX23 and COX20 and COX18 and YCR087C-A and yHMPu5000034631_Martiniozyma_abiesophila@Seq_9324 and COX19) or (yHMPu5000034635_Nadsonia_fulvescens@Seq_1812 and yHMPu5000034947_Ambrosiozyma_philentoma@Seq_6097 and COX3 and COX9 and yHAB134_Kazachstania_turicensis@Seq_5330 and COX4 and COX13 and COX6 and COX5A and RIC1 and COX8 and COX7) or (yHMPu5000034635_Nadsonia_fulvescens@Seq_1812 and yHMPu5000034947_Ambrosiozyma_philentoma@Seq_6097 and COX3 and COX9 and yHAB134_Kazachstania_turicensis@Seq_5330 and COX4 and COX13 and yHMPu5000034614_Saturnispora_silvae@Seq_1649 and COX5A and RIC1 and COX8 and COX7) or (yHMPu5000034635_Nadsonia_fulvescens@Seq_1812 and yHMPu5000034947_Ambrosiozyma_philentoma@Seq_6097 and COX3 and COX9 and yHAB134_Kazachstania_turicensis@Seq_5330 and COX4 and COX13 and yHMPu5000034631_Martiniozyma_abiesophila@Seq_6996 and COX5A and RIC1 and COX8 and COX7) or (yHMPu5000034635_Nadsonia_fulvescens@Seq_1812 and yHMPu5000035268_Wickerhamomyces_hampshirensis@Seq_433 and COX3 and COX9 and CYC7 and COX4 and COX13 and COX6 and COX5A and RIC1 and COX8 and COX7) or (yHMPu5000034635_Nadsonia_fulvescens@Seq_1812 and yHMPu5000035268_Wickerhamomyces_hampshirensis@Seq_433 and COX3 and COX9 and CYC7 and COX4 and COX13 and yHMPu5000034614_Saturnispora_silvae@Seq_1649 and COX5A and RIC1 and COX8 and COX7) or (yHMPu5000034635_Nadsonia_fulvescens@Seq_1812 and yHMPu5000035268_Wickerhamomyces_hampshirensis@Seq_433 and COX3 and COX9 and CYC7 and COX4 and COX13 and yHMPu5000034631_Martiniozyma_abiesophila@Seq_6996 and COX5A and RIC1 and COX8 and COX7) or (yHMPu5000034635_Nadsonia_fulvescens@Seq_1812 and yHMPu5000035268_Wickerhamomyces_hampshirensis@Seq_433 and COX3 and COX9 and COX23 and COX20 and COX18 and YCR087C-A and COX11 and COX19) or (yHMPu5000034635_Nadsonia_fulvescens@Seq_1812 and yHMPu5000035268_Wickerhamomyces_hampshirensis@Seq_433 and COX3 and COX9 and COX23 and COX20 and COX18 and YCR087C-A and yHMPu5000034631_Martiniozyma_abiesophila@Seq_9324 and COX19) or (yHMPu5000034635_Nadsonia_fulvescens@Seq_1812 and yHMPu5000035268_Wickerhamomyces_hampshirensis@Seq_433 and COX3 and COX9 and yHAB134_Kazachstania_turicensis@Seq_5330 and COX4 and COX13 and COX6 and COX5A and RIC1 and COX8 and COX7) or (yHMPu5000034635_Nadsonia_fulvescens@Seq_1812 and yHMPu5000035268_Wickerhamomyces_hampshirensis@Seq_433 and COX3 and COX9 and yHAB134_Kazachstania_turicensis@Seq_5330 and COX4 and COX13 and yHMPu5000034614_Saturnispora_silvae@Seq_1649 and COX5A and RIC1 and COX8 and COX7) or (yHMPu5000034635_Nadsonia_fulvescens@Seq_1812 and yHMPu5000035268_Wickerhamomyces_hampshirensis@Seq_433 and COX3 and COX9 and yHAB134_Kazachstania_turicensis@Seq_5330 and COX4 and COX13 and yHMPu5000034631_Martiniozyma_abiesophila@Seq_6996 and COX5A and RIC1 and COX8 and COX7) or (yHMPu5000034635_Nadsonia_fulvescens@Seq_1812 and yHMPu5000041678_Debaryomyces_prosopidis@Seq_2261 and COX3 and COX9 and CYC7 and COX4 and COX13 and COX6 and COX5A and RIC1 and COX8 and COX7) or (yHMPu5000034635_Nadsonia_fulvescens@Seq_1812 and yHMPu5000041678_Debaryomyces_prosopidis@Seq_2261 and COX3 and COX9 and CYC7 and COX4 and COX13 and yHMPu5000034614_Saturnispora_silvae@Seq_1649 and COX5A and RIC1 and COX8 and COX7) or (yHMPu5000034635_Nadsonia_fulvescens@Seq_1812 and yHMPu5000041678_Debaryomyces_prosopidis@Seq_2261 and COX3 and COX9 and CYC7 and COX4 and COX13 and yHMPu5000034631_Martiniozyma_abiesophila@Seq_6996 and COX5A and RIC1 and COX8 and COX7) or (yHMPu5000034635_Nadsonia_fulvescens@Seq_1812 and yHMPu5000041678_Debaryomyces_prosopidis@Seq_2261 and COX3 and COX9 and COX23 and COX20 and COX18 and YCR087C-A and COX11 and COX19) or (yHMPu5000034635_Nadsonia_fulvescens@Seq_1812 and yHMPu5000041678_Debaryomyces_prosopidis@Seq_2261 and COX3 and COX9 and COX23 and COX20 and COX18 and YCR087C-A and yHMPu5000034631_Martiniozyma_abiesophila@Seq_9324 and COX19) or (yHMPu5000034635_Nadsonia_fulvescens@Seq_1812 and yHMPu5000041678_Debaryomyces_prosopidis@Seq_2261 and COX3 and COX9 and yHAB134_Kazachstania_turicensis@Seq_5330 and COX4 and COX13 and COX6 and COX5A and RIC1 and COX8 and COX7) or (yHMPu5000034635_Nadsonia_fulvescens@Seq_1812 and yHMPu5000041678_Debaryomyces_prosopidis@Seq_2261 and COX3 and COX9 and yHAB134_Kazachstania_turicensis@Seq_5330 and COX4 and COX13 and yHMPu5000034614_Saturnispora_silvae@Seq_1649 and COX5A and RIC1 and COX8 and COX7) or (yHMPu5000034635_Nadsonia_fulvescens@Seq_1812 and yHMPu5000041678_Debaryomyces_prosopidis@Seq_2261 and COX3 and COX9 and yHAB134_Kazachstania_turicensis@Seq_5330 and COX4 and COX13 and yHMPu5000034631_Martiniozyma_abiesophila@Seq_6996 and COX5A and RIC1 and COX8 and COX7) or (yHMPu5000034635_Nadsonia_fulvescens@Seq_2745 and COX2 and COX3 and COX9 and CYC7 and COX4 and COX13 and COX6 and COX5A and RIC1 and COX8 and COX7) or (yHMPu5000034635_Nadsonia_fulvescens@Seq_2745 and COX2 and COX3 and COX9 and CYC7 and COX4 and COX13 and yHMPu5000034614_Saturnispora_silvae@Seq_1649 and COX5A and RIC1 and COX8 and COX7) or (yHMPu5000034635_Nadsonia_fulvescens@Seq_2745 and COX2 and COX3 and COX9 and CYC7 and COX4 and COX13 and yHMPu5000034631_Martiniozyma_abiesophila@Seq_6996 and COX5A and RIC1 and COX8 and COX7) or (yHMPu5000034635_Nadsonia_fulvescens@Seq_2745 and COX2 and COX3 and COX9 and COX23 and COX20 and COX18 and YCR087C-A and COX11 and COX19) or (yHMPu5000034635_Nadsonia_fulvescens@Seq_2745 and COX2 and COX3 and COX9 and COX23 and COX20 and COX18 and YCR087C-A and yHMPu5000034631_Martiniozyma_abiesophila@Seq_9324 and COX19) or (yHMPu5000034635_Nadsonia_fulvescens@Seq_2745 and COX2 and COX3 and COX9 and yHAB134_Kazachstania_turicensis@Seq_5330 and COX4 and COX13 and COX6 and COX5A and RIC1 and COX8 and COX7) or (yHMPu5000034635_Nadsonia_fulvescens@Seq_2745 and COX2 and COX3 and COX9 and yHAB134_Kazachstania_turicensis@Seq_5330 and COX4 and COX13 and yHMPu5000034614_Saturnispora_silvae@Seq_1649 and COX5A and RIC1 and COX8 and COX7) or (yHMPu5000034635_Nadsonia_fulvescens@Seq_2745 and COX2 and COX3 and COX9 and yHAB134_Kazachstania_turicensis@Seq_5330 and COX4 and COX13 and yHMPu5000034631_Martiniozyma_abiesophila@Seq_6996 and COX5A and RIC1 and COX8 and COX7) or (yHMPu5000034635_Nadsonia_fulvescens@Seq_2745 and Spathaspora_girioi@Seq_4891 and COX3 and COX9 and CYC7 and COX4 and COX13 and COX6 and COX5A and RIC1 and COX8 and COX7) or (yHMPu5000034635_Nadsonia_fulvescens@Seq_2745 and Spathaspora_girioi@Seq_4891 and COX3 and COX9 and CYC7 and COX4 and COX13 and yHMPu5000034614_Saturnispora_silvae@Seq_1649 and COX5A and RIC1 and COX8 and COX7) or (yHMPu5000034635_Nadsonia_fulvescens@Seq_2745 and Spathaspora_girioi@Seq_4891 and COX3 and COX9 and CYC7 and COX4 and COX13 and yHMPu5000034631_Martiniozyma_abiesophila@Seq_6996 and COX5A and RIC1 and COX8 and COX7) or (yHMPu5000034635_Nadsonia_fulvescens@Seq_2745 and Spathaspora_girioi@Seq_4891 and COX3 and COX9 and COX23 and COX20 and COX18 and YCR087C-A and COX11 and COX19) or (yHMPu5000034635_Nadsonia_fulvescens@Seq_2745 and Spathaspora_girioi@Seq_4891 and COX3 and COX9 and COX23 and COX20 and COX18 and YCR087C-A and yHMPu5000034631_Martiniozyma_abiesophila@Seq_9324 and COX19) or (yHMPu5000034635_Nadsonia_fulvescens@Seq_2745 and Spathaspora_girioi@Seq_4891 and COX3 and COX9 and yHAB134_Kazachstania_turicensis@Seq_5330 and COX4 and COX13 and COX6 and COX5A and RIC1 and COX8 and COX7) or (yHMPu5000034635_Nadsonia_fulvescens@Seq_2745 and Spathaspora_girioi@Seq_4891 and COX3 and COX9 and yHAB134_Kazachstania_turicensis@Seq_5330 and COX4 and COX13 and yHMPu5000034614_Saturnispora_silvae@Seq_1649 and COX5A and RIC1 and COX8 and COX7) or (yHMPu5000034635_Nadsonia_fulvescens@Seq_2745 and Spathaspora_girioi@Seq_4891 and COX3 and COX9 and yHAB134_Kazachstania_turicensis@Seq_5330 and COX4 and COX13 and yHMPu5000034631_Martiniozyma_abiesophila@Seq_6996 and COX5A and RIC1 and COX8 and COX7) or (yHMPu5000034635_Nadsonia_fulvescens@Seq_2745 and Spathaspora_girioi@Seq_5060 and COX3 and COX9 and CYC7 and COX4 and COX13 and COX6 and COX5A and RIC1 and COX8 and COX7) or (yHMPu5000034635_Nadsonia_fulvescens@Seq_2745 and Spathaspora_girioi@Seq_5060 and COX3 and COX9 and CYC7 and COX4 and COX13 and yHMPu5000034614_Saturnispora_silvae@Seq_1649 and COX5A and RIC1 and COX8 and COX7) or (yHMPu5000034635_Nadsonia_fulvescens@Seq_2745 and Spathaspora_girioi@Seq_5060 and COX3 and COX9 and CYC7 and COX4 and COX13 and yHMPu5000034631_Martiniozyma_abiesophila@Seq_6996 and COX5A and RIC1 and COX8 and COX7) or (yHMPu5000034635_Nadsonia_fulvescens@Seq_2745 and Spathaspora_girioi@Seq_5060 and COX3 and COX9 and COX23 and COX20 and COX18 and YCR087C-A and COX11 and COX19) or (yHMPu5000034635_Nadsonia_fulvescens@Seq_2745 and Spathaspora_girioi@Seq_5060 and COX3 and COX9 and COX23 and COX20 and COX18 and YCR087C-A and yHMPu5000034631_Martiniozyma_abiesophila@Seq_9324 and COX19) or (yHMPu5000034635_Nadsonia_fulvescens@Seq_2745 and Spathaspora_girioi@Seq_5060 and COX3 and COX9 and yHAB134_Kazachstania_turicensis@Seq_5330 and COX4 and COX13 and COX6 and COX5A and RIC1 and COX8 and COX7) or (yHMPu5000034635_Nadsonia_fulvescens@Seq_2745 and Spathaspora_girioi@Seq_5060 and COX3 and COX9 and yHAB134_Kazachstania_turicensis@Seq_5330 and COX4 and COX13 and yHMPu5000034614_Saturnispora_silvae@Seq_1649 and COX5A and RIC1 and COX8 and COX7) or (yHMPu5000034635_Nadsonia_fulvescens@Seq_2745 and Spathaspora_girioi@Seq_5060 and COX3 and COX9 and yHAB134_Kazachstania_turicensis@Seq_5330 and COX4 and COX13 and yHMPu5000034631_Martiniozyma_abiesophila@Seq_6996 and COX5A and RIC1 and COX8 and COX7) or (yHMPu5000034635_Nadsonia_fulvescens@Seq_2745 and yHMPu5000034635_Nadsonia_fulvescens@Seq_4348 and COX3 and COX9 and CYC7 and COX4 and COX13 and COX6 and COX5A and RIC1 and COX8 and COX7) or (yHMPu5000034635_Nadsonia_fulvescens@Seq_2745 and yHMPu5000034635_Nadsonia_fulvescens@Seq_4348 and COX3 and COX9 and CYC7 and COX4 and COX13 and yHMPu5000034614_Saturnispora_silvae@Seq_1649 and COX5A and RIC1 and COX8 and COX7) or (yHMPu5000034635_Nadsonia_fulvescens@Seq_2745 and yHMPu5000034635_Nadsonia_fulvescens@Seq_4348 and COX3 and COX9 and CYC7 and COX4 and COX13 and yHMPu5000034631_Martiniozyma_abiesophila@Seq_6996 and COX5A and RIC1 and COX8 and COX7) or (yHMPu5000034635_Nadsonia_fulvescens@Seq_2745 and yHMPu5000034635_Nadsonia_fulvescens@Seq_4348 and COX3 and COX9 and COX23 and COX20 and COX18 and YCR087C-A and COX11 and COX19) or (yHMPu5000034635_Nadsonia_fulvescens@Seq_2745 and yHMPu5000034635_Nadsonia_fulvescens@Seq_4348 and COX3 and COX9 and COX23 and COX20 and COX18 and YCR087C-A and yHMPu5000034631_Martiniozyma_abiesophila@Seq_9324 and COX19) or (yHMPu5000034635_Nadsonia_fulvescens@Seq_2745 and yHMPu5000034635_Nadsonia_fulvescens@Seq_4348 and COX3 and COX9 and yHAB134_Kazachstania_turicensis@Seq_5330 and COX4 and COX13 and COX6 and COX5A and RIC1 and COX8 and COX7) or (yHMPu5000034635_Nadsonia_fulvescens@Seq_2745 and yHMPu5000034635_Nadsonia_fulvescens@Seq_4348 and COX3 and COX9 and yHAB134_Kazachstania_turicensis@Seq_5330 and COX4 and COX13 and yHMPu5000034614_Saturnispora_silvae@Seq_1649 and COX5A and RIC1 and COX8 and COX7) or (yHMPu5000034635_Nadsonia_fulvescens@Seq_2745 and yHMPu5000034635_Nadsonia_fulvescens@Seq_4348 and COX3 and COX9 and yHAB134_Kazachstania_turicensis@Seq_5330 and COX4 and COX13 and yHMPu5000034631_Martiniozyma_abiesophila@Seq_6996 and COX5A and RIC1 and COX8 and COX7) or (yHMPu5000034635_Nadsonia_fulvescens@Seq_2745 and yHMPu5000034635_Nadsonia_fulvescens@Seq_5468 and COX3 and COX9 and CYC7 and COX4 and COX13 and COX6 and COX5A and RIC1 and COX8 and COX7) or (yHMPu5000034635_Nadsonia_fulvescens@Seq_2745 and yHMPu5000034635_Nadsonia_fulvescens@Seq_5468 and COX3 and COX9 and CYC7 and COX4 and COX13 and yHMPu5000034614_Saturnispora_silvae@Seq_1649 and COX5A and RIC1 and COX8 and COX7) or (yHMPu5000034635_Nadsonia_fulvescens@Seq_2745 and yHMPu5000034635_Nadsonia_fulvescens@Seq_5468 and COX3 and COX9 and CYC7 and COX4 and COX13 and yHMPu5000034631_Martiniozyma_abiesophila@Seq_6996 and COX5A and RIC1 and COX8 and COX7) or (yHMPu5000034635_Nadsonia_fulvescens@Seq_2745 and yHMPu5000034635_Nadsonia_fulvescens@Seq_5468 and COX3 and COX9 and COX23 and COX20 and COX18 and YCR087C-A and COX11 and COX19) or (yHMPu5000034635_Nadsonia_fulvescens@Seq_2745 and yHMPu5000034635_Nadsonia_fulvescens@Seq_5468 and COX3 and COX9 and COX23 and COX20 and COX18 and YCR087C-A and yHMPu5000034631_Martiniozyma_abiesophila@Seq_9324 and COX19) or (yHMPu5000034635_Nadsonia_fulvescens@Seq_2745 and yHMPu5000034635_Nadsonia_fulvescens@Seq_5468 and COX3 and COX9 and yHAB134_Kazachstania_turicensis@Seq_5330 and COX4 and COX13 and COX6 and COX5A and RIC1 and COX8 and COX7) or (yHMPu5000034635_Nadsonia_fulvescens@Seq_2745 and yHMPu5000034635_Nadsonia_fulvescens@Seq_5468 and COX3 and COX9 and yHAB134_Kazachstania_turicensis@Seq_5330 and COX4 and COX13 and yHMPu5000034614_Saturnispora_silvae@Seq_1649 and COX5A and RIC1 and COX8 and COX7) or (yHMPu5000034635_Nadsonia_fulvescens@Seq_2745 and yHMPu5000034635_Nadsonia_fulvescens@Seq_5468 and COX3 and COX9 and yHAB134_Kazachstania_turicensis@Seq_5330 and COX4 and COX13 and yHMPu5000034631_Martiniozyma_abiesophila@Seq_6996 and COX5A and RIC1 and COX8 and COX7) or (yHMPu5000034635_Nadsonia_fulvescens@Seq_2745 and yHMPu5000034635_Nadsonia_fulvescens@Seq_840 and COX3 and COX9 and CYC7 and COX4 and COX13 and COX6 and COX5A and RIC1 and COX8 and COX7) or (yHMPu5000034635_Nadsonia_fulvescens@Seq_2745 and yHMPu5000034635_Nadsonia_fulvescens@Seq_840 and COX3 and COX9 and CYC7 and COX4 and COX13 and yHMPu5000034614_Saturnispora_silvae@Seq_1649 and COX5A and RIC1 and COX8 and COX7) or (yHMPu5000034635_Nadsonia_fulvescens@Seq_2745 and yHMPu5000034635_Nadsonia_fulvescens@Seq_840 and COX3 and COX9 and CYC7 and COX4 and COX13 and yHMPu5000034631_Martiniozyma_abiesophila@Seq_6996 and COX5A and RIC1 and COX8 and COX7) or (yHMPu5000034635_Nadsonia_fulvescens@Seq_2745 and yHMPu5000034635_Nadsonia_fulvescens@Seq_840 and COX3 and COX9 and COX23 and COX20 and COX18 and YCR087C-A and COX11 and COX19) or (yHMPu5000034635_Nadsonia_fulvescens@Seq_2745 and yHMPu5000034635_Nadsonia_fulvescens@Seq_840 and COX3 and COX9 and COX23 and COX20 and COX18 and YCR087C-A and yHMPu5000034631_Martiniozyma_abiesophila@Seq_9324 and COX19) or (yHMPu5000034635_Nadsonia_fulvescens@Seq_2745 and yHMPu5000034635_Nadsonia_fulvescens@Seq_840 and COX3 and COX9 and yHAB134_Kazachstania_turicensis@Seq_5330 and COX4 and COX13 and COX6 and COX5A and RIC1 and COX8 and COX7) or (yHMPu5000034635_Nadsonia_fulvescens@Seq_2745 and yHMPu5000034635_Nadsonia_fulvescens@Seq_840 and COX3 and COX9 and yHAB134_Kazachstania_turicensis@Seq_5330 and COX4 and COX13 and yHMPu5000034614_Saturnispora_silvae@Seq_1649 and COX5A and RIC1 and COX8 and COX7) or (yHMPu5000034635_Nadsonia_fulvescens@Seq_2745 and yHMPu5000034635_Nadsonia_fulvescens@Seq_840 and COX3 and COX9 and yHAB134_Kazachstania_turicensis@Seq_5330 and COX4 and COX13 and yHMPu5000034631_Martiniozyma_abiesophila@Seq_6996 and COX5A and RIC1 and COX8 and COX7) or (yHMPu5000034635_Nadsonia_fulvescens@Seq_2745 and yHMPu5000034946_Ambrosiozyma_oregonensis@Seq_515 and COX3 and COX9 and CYC7 and COX4 and COX13 and COX6 and COX5A and RIC1 and COX8 and COX7) or (yHMPu5000034635_Nadsonia_fulvescens@Seq_2745 and yHMPu5000034946_Ambrosiozyma_oregonensis@Seq_515 and COX3 and COX9 and CYC7 and COX4 and COX13 and yHMPu5000034614_Saturnispora_silvae@Seq_1649 and COX5A and RIC1 and COX8 and COX7) or (yHMPu5000034635_Nadsonia_fulvescens@Seq_2745 and yHMPu5000034946_Ambrosiozyma_oregonensis@Seq_515 and COX3 and COX9 and CYC7 and COX4 and COX13 and yHMPu5000034631_Martiniozyma_abiesophila@Seq_6996 and COX5A and RIC1 and COX8 and COX7) or (yHMPu5000034635_Nadsonia_fulvescens@Seq_2745 and yHMPu5000034946_Ambrosiozyma_oregonensis@Seq_515 and COX3 and COX9 and COX23 and COX20 and COX18 and YCR087C-A and COX11 and COX19) or (yHMPu5000034635_Nadsonia_fulvescens@Seq_2745 and yHMPu5000034946_Ambrosiozyma_oregonensis@Seq_515 and COX3 and COX9 and COX23 and COX20 and COX18 and YCR087C-A and yHMPu5000034631_Martiniozyma_abiesophila@Seq_9324 and COX19) or (yHMPu5000034635_Nadsonia_fulvescens@Seq_2745 and yHMPu5000034946_Ambrosiozyma_oregonensis@Seq_515 and COX3 and COX9 and yHAB134_Kazachstania_turicensis@Seq_5330 and COX4 and COX13 and COX6 and COX5A and RIC1 and COX8 and COX7) or (yHMPu5000034635_Nadsonia_fulvescens@Seq_2745 and yHMPu5000034946_Ambrosiozyma_oregonensis@Seq_515 and COX3 and COX9 and yHAB134_Kazachstania_turicensis@Seq_5330 and COX4 and COX13 and yHMPu5000034614_Saturnispora_silvae@Seq_1649 and COX5A and RIC1 and COX8 and COX7) or (yHMPu5000034635_Nadsonia_fulvescens@Seq_2745 and yHMPu5000034946_Ambrosiozyma_oregonensis@Seq_515 and COX3 and COX9 and yHAB134_Kazachstania_turicensis@Seq_5330 and COX4 and COX13 and yHMPu5000034631_Martiniozyma_abiesophila@Seq_6996 and COX5A and RIC1 and COX8 and COX7) or (yHMPu5000034635_Nadsonia_fulvescens@Seq_2745 and yHMPu5000034947_Ambrosiozyma_philentoma@Seq_6097 and COX3 and COX9 and CYC7 and COX4 and COX13 and COX6 and COX5A and RIC1 and COX8 and COX7) or (yHMPu5000034635_Nadsonia_fulvescens@Seq_2745 and yHMPu5000034947_Ambrosiozyma_philentoma@Seq_6097 and COX3 and COX9 and CYC7 and COX4 and COX13 and yHMPu5000034614_Saturnispora_silvae@Seq_1649 and COX5A and RIC1 and COX8 and COX7) or (yHMPu5000034635_Nadsonia_fulvescens@Seq_2745 and yHMPu5000034947_Ambrosiozyma_philentoma@Seq_6097 and COX3 and COX9 and CYC7 and COX4 and COX13 and yHMPu5000034631_Martiniozyma_abiesophila@Seq_6996 and COX5A and RIC1 and COX8 and COX7) or (yHMPu5000034635_Nadsonia_fulvescens@Seq_2745 and yHMPu5000034947_Ambrosiozyma_philentoma@Seq_6097 and COX3 and COX9 and COX23 and COX20 and COX18 and YCR087C-A and COX11 and COX19) or (yHMPu5000034635_Nadsonia_fulvescens@Seq_2745 and yHMPu5000034947_Ambrosiozyma_philentoma@Seq_6097 and COX3 and COX9 and COX23 and COX20 and COX18 and YCR087C-A and yHMPu5000034631_Martiniozyma_abiesophila@Seq_9324 and COX19) or (yHMPu5000034635_Nadsonia_fulvescens@Seq_2745 and yHMPu5000034947_Ambrosiozyma_philentoma@Seq_6097 and COX3 and COX9 and yHAB134_Kazachstania_turicensis@Seq_5330 and COX4 and COX13 and COX6 and COX5A and RIC1 and COX8 and COX7) or (yHMPu5000034635_Nadsonia_fulvescens@Seq_2745 and yHMPu5000034947_Ambrosiozyma_philentoma@Seq_6097 and COX3 and COX9 and yHAB134_Kazachstania_turicensis@Seq_5330 and COX4 and COX13 and yHMPu5000034614_Saturnispora_silvae@Seq_1649 and COX5A and RIC1 and COX8 and COX7) or (yHMPu5000034635_Nadsonia_fulvescens@Seq_2745 and yHMPu5000034947_Ambrosiozyma_philentoma@Seq_6097 and COX3 and COX9 and yHAB134_Kazachstania_turicensis@Seq_5330 and COX4 and COX13 and yHMPu5000034631_Martiniozyma_abiesophila@Seq_6996 and COX5A and RIC1 and COX8 and COX7) or (yHMPu5000034635_Nadsonia_fulvescens@Seq_2745 and yHMPu5000035268_Wickerhamomyces_hampshirensis@Seq_433 and COX3 and COX9 and CYC7 and COX4 and COX13 and COX6 and COX5A and RIC1 and COX8 and COX7) or (yHMPu5000034635_Nadsonia_fulvescens@Seq_2745 and yHMPu5000035268_Wickerhamomyces_hampshirensis@Seq_433 and COX3 and COX9 and CYC7 and COX4 and COX13 and yHMPu5000034614_Saturnispora_silvae@Seq_1649 and COX5A and RIC1 and COX8 and COX7) or (yHMPu5000034635_Nadsonia_fulvescens@Seq_2745 and yHMPu5000035268_Wickerhamomyces_hampshirensis@Seq_433 and COX3 and COX9 and CYC7 and COX4 and COX13 and yHMPu5000034631_Martiniozyma_abiesophila@Seq_6996 and COX5A and RIC1 and COX8 and COX7) or (yHMPu5000034635_Nadsonia_fulvescens@Seq_2745 and yHMPu5000035268_Wickerhamomyces_hampshirensis@Seq_433 and COX3 and COX9 and COX23 and COX20 and COX18 and YCR087C-A and COX11 and COX19) or (yHMPu5000034635_Nadsonia_fulvescens@Seq_2745 and yHMPu5000035268_Wickerhamomyces_hampshirensis@Seq_433 and COX3 and COX9 and COX23 and COX20 and COX18 and YCR087C-A and yHMPu5000034631_Martiniozyma_abiesophila@Seq_9324 and COX19) or (yHMPu5000034635_Nadsonia_fulvescens@Seq_2745 and yHMPu5000035268_Wickerhamomyces_hampshirensis@Seq_433 and COX3 and COX9 and yHAB134_Kazachstania_turicensis@Seq_5330 and COX4 and COX13 and COX6 and COX5A and RIC1 and COX8 and COX7) or (yHMPu5000034635_Nadsonia_fulvescens@Seq_2745 and yHMPu5000035268_Wickerhamomyces_hampshirensis@Seq_433 and COX3 and COX9 and yHAB134_Kazachstania_turicensis@Seq_5330 and COX4 and COX13 and yHMPu5000034614_Saturnispora_silvae@Seq_1649 and COX5A and RIC1 and COX8 and COX7) or (yHMPu5000034635_Nadsonia_fulvescens@Seq_2745 and yHMPu5000035268_Wickerhamomyces_hampshirensis@Seq_433 and COX3 and COX9 and yHAB134_Kazachstania_turicensis@Seq_5330 and COX4 and COX13 and yHMPu5000034631_Martiniozyma_abiesophila@Seq_6996 and COX5A and RIC1 and COX8 and COX7) or (yHMPu5000034635_Nadsonia_fulvescens@Seq_2745 and yHMPu5000041678_Debaryomyces_prosopidis@Seq_2261 and COX3 and COX9 and CYC7 and COX4 and COX13 and COX6 and COX5A and RIC1 and COX8 and COX7) or (yHMPu5000034635_Nadsonia_fulvescens@Seq_2745 and yHMPu5000041678_Debaryomyces_prosopidis@Seq_2261 and COX3 and COX9 and CYC7 and COX4 and COX13 and yHMPu5000034614_Saturnispora_silvae@Seq_1649 and COX5A and RIC1 and COX8 and COX7) or (yHMPu5000034635_Nadsonia_fulvescens@Seq_2745 and yHMPu5000041678_Debaryomyces_prosopidis@Seq_2261 and COX3 and COX9 and CYC7 and COX4 and COX13 and yHMPu5000034631_Martiniozyma_abiesophila@Seq_6996 and COX5A and RIC1 and COX8 and COX7) or (yHMPu5000034635_Nadsonia_fulvescens@Seq_2745 and yHMPu5000041678_Debaryomyces_prosopidis@Seq_2261 and COX3 and COX9 and COX23 and COX20 and COX18 and YCR087C-A and COX11 and COX19) or (yHMPu5000034635_Nadsonia_fulvescens@Seq_2745 and yHMPu5000041678_Debaryomyces_prosopidis@Seq_2261 and COX3 and COX9 and COX23 and COX20 and COX18 and YCR087C-A and yHMPu5000034631_Martiniozyma_abiesophila@Seq_9324 and COX19) or (yHMPu5000034635_Nadsonia_fulvescens@Seq_2745 and yHMPu5000041678_Debaryomyces_prosopidis@Seq_2261 and COX3 and COX9 and yHAB134_Kazachstania_turicensis@Seq_5330 and COX4 and COX13 and COX6 and COX5A and RIC1 and COX8 and COX7) or (yHMPu5000034635_Nadsonia_fulvescens@Seq_2745 and yHMPu5000041678_Debaryomyces_prosopidis@Seq_2261 and COX3 and COX9 and yHAB134_Kazachstania_turicensis@Seq_5330 and COX4 and COX13 and yHMPu5000034614_Saturnispora_silvae@Seq_1649 and COX5A and RIC1 and COX8 and COX7) or (yHMPu5000034635_Nadsonia_fulvescens@Seq_2745 and yHMPu5000041678_Debaryomyces_prosopidis@Seq_2261 and COX3 and COX9 and yHAB134_Kazachstania_turicensis@Seq_5330 and COX4 and COX13 and yHMPu5000034631_Martiniozyma_abiesophila@Seq_6996 and COX5A and RIC1 and COX8 and COX7) or (yHMPu5000034635_Nadsonia_fulvescens@Seq_4467 and COX2 and COX3 and COX9 and CYC7 and COX4 and COX13 and COX6 and COX5A and RIC1 and COX8 and COX7) or (yHMPu5000034635_Nadsonia_fulvescens@Seq_4467 and COX2 and COX3 and COX9 and CYC7 and COX4 and COX13 and yHMPu5000034614_Saturnispora_silvae@Seq_1649 and COX5A and RIC1 and COX8 and COX7) or (yHMPu5000034635_Nadsonia_fulvescens@Seq_4467 and COX2 and COX3 and COX9 and CYC7 and COX4 and COX13 and yHMPu5000034631_Martiniozyma_abiesophila@Seq_6996 and COX5A and RIC1 and COX8 and COX7) or (yHMPu5000034635_Nadsonia_fulvescens@Seq_4467 and COX2 and COX3 and COX9 and COX23 and COX20 and COX18 and YCR087C-A and COX11 and COX19) or (yHMPu5000034635_Nadsonia_fulvescens@Seq_4467 and COX2 and COX3 and COX9 and COX23 and COX20 and COX18 and YCR087C-A and yHMPu5000034631_Martiniozyma_abiesophila@Seq_9324 and COX19) or (yHMPu5000034635_Nadsonia_fulvescens@Seq_4467 and COX2 and COX3 and COX9 and yHAB134_Kazachstania_turicensis@Seq_5330 and COX4 and COX13 and COX6 and COX5A and RIC1 and COX8 and COX7) or (yHMPu5000034635_Nadsonia_fulvescens@Seq_4467 and COX2 and COX3 and COX9 and yHAB134_Kazachstania_turicensis@Seq_5330 and COX4 and COX13 and yHMPu5000034614_Saturnispora_silvae@Seq_1649 and COX5A and RIC1 and COX8 and COX7) or (yHMPu5000034635_Nadsonia_fulvescens@Seq_4467 and COX2 and COX3 and COX9 and yHAB134_Kazachstania_turicensis@Seq_5330 and COX4 and COX13 and